Organism: Elaeis guineensis
Source: MapMan bin assignment (PLAZA 5.0)

Genes assigned to this bin (1):
- p5.00_sc00073_p0066

MapMan bin: Amino acid metabolism > biosynthesis > aspartate family > aspartate-derived amino acids > isoleucine > acetolactate synthase complex > catalytic subunit
Identifier: 4.1.2.2.8.3.1
Parent bin: Amino acid metabolism > biosynthesis > aspartate family > aspartate-derived amino acids > isoleucine > acetolactate synthase complex
